chorismate biosynthesis from 3-dehydroquinate

Organism: Zea mays Ki3
Source: MaizeGDB_E2P2_Ki3 E2P2 pathway table (computationally predicted pathway/genome database)

Identifier: PWY-6163
Pathway class: Chorismate Biosynthesis
Linked pathways: 3-dehydroquinate -> 3-dehydroquinate biosynthesis I
Evidence in the reference record: experimental

Summary (from the reference record of this pathway):
Background In this pathway chorismate is synthesized from 3-dehydroquinate. The pathway is found in prokaryotes (both bacteria and archaea) and several eukaryotes, including ascomycete fungi, apicomplexans, plants and algae [PMID 16963634]. However, it's starting point, 3-dehydroquinate, can be synthesized in different routes. In most microorganisms it is synthesized from D-erythrose 4-phosphate (see 3-dehydroquinate biosynthesis I), but the methanogens of the Euryarchaeota phylum utilize an alternative route [PMID 15182204] (see 3-dehydroquinate biosynthesis II (archaea)). Chorismate is an intermediate in the synthesis of the three aromatic amino acids: L-phenylalanine, L-tyrosine and L-tryptophan. These amino acids serve as substrates in other pathways for secondary metabolites such as alkaloids, flavonoids, lignin, coumarin, indole derivatives and other phenolic compounds [PMID 22296303]. Shikimate is an important intermediate in the chorismate biosynthetic pathway. It was first isolated from Japanese star anise. Shikimate is used for the production of some antiviral drugs used to halt the spread of the flu virus, but as a biosynthetic intermediate, it is usually not found in high concentrations in organisms. Shikimate can be easily harvested from the needles of several species of pine trees, and biosynthetic pathways in Escherichia coli have been enhanced to obtain sufficient amounts of the metabolite for commercial use. About this Pathway 3-deoxy-d-arabino-heptulosonate 7-phosphate synthase (DAHP synthase) catalyzes the condensation of phosphoenolpyruvate and D-erythrose 4-phosphate to form 3-deoxy-D-arabino-heptulosonate 7-phosphate (DAHP). It is a crucial enzyme that controls flux through the chorismate pathway in plants [PMID 22296303]. Three different isoforms of the enzyme encoded by aroF, aroG and aroH are expressed in Escherichia coli and these enzymes are subject to feedback inhibition by the aromatic amino acids produced [PMID 4884590]. 3-dehydroquinate synthase catalyzes the transformation of DAHP to 3-dehydroquinate (DHQ). While this reaction requires NAD as a cofactor, there is no net use of NAD as the reaction regenerates it. 3-dehydroquinate dehydratase hydrolyzes DHQ to 3-dehydroshikimate which is subsequently reduced to shikimate by shikimate dehydrogenase. Shikimate kinase catalyzes the fifth reaction in chorismate biosynthesis. The kinase forms a complex with the bifunctional DAHP synthase-chorismate mutase enzyme. The complex may serve as a regulatory unit [PMID 170268]. 5-enolpyruvoylshikimate-3-phosphate synthase catalyzes the penultimate step in chorismate biosynthesis. The synthase is activated by ammonium ions and exhibits allosteric behavior. Glyphosate (N-phosphonomethyl glycine) acts as a competitive inhibitor with respect to PEP and as a partial uncompetitive inhibitor with respect to shikimate 3-P [PMID 3111378, 7744055, 7589547]. Chorismate synthase acts in the shikimate pathway. It catalyses the conversion of 5-enolpyruvylshikimate 3-phosphate into chorismate, the key branch-point intermediate in aromatic biosynthesis.

Reactions in order:
1. 3-dehydroquinate => H2O + 3-dehydroshikimate (EC 4.2.1.10; 3-DEHYDROQUINATE-DEHYDRATASE-RXN)
   no enzyme is linked to this step in the database
2. H+ + 3-dehydroshikimate + NADPH => shikimate + NADP+ (EC 1.1.1.25; SHIKIMATE-5-DEHYDROGENASE-RXN)
   enzyme: shikimate dehydrogenase (NADP(+)), encoded by Zm00029ab136420, Zm00029ab142590, Zm00029ab428480
3. shikimate + ATP => H+ + shikimate 3-phosphate + ADP (EC 2.7.1.71; SHIKIMATE-KINASE-RXN)
   enzyme: shikimate kinase, encoded by Zm00029ab070760, Zm00029ab201210, Zm00029ab265460
4. shikimate 3-phosphate + phosphoenolpyruvate => 5-enolpyruvoyl-shikimate 3-phosphate + phosphate (EC 2.5.1.19; 2.5.1.19-RXN)
   enzyme: 3-phosphoshikimate 1-carboxyvinyltransferase, encoded by Zm00029ab394370
5. 5-enolpyruvoyl-shikimate 3-phosphate => phosphate + chorismate (EC 4.2.3.5; CHORISMATE-SYNTHASE-RXN)
   enzyme: chorismate synthase, encoded by Zm00029ab011290, Zm00029ab415320

Genes (9): Zm00029ab136420, Zm00029ab142590, Zm00029ab428480, Zm00029ab070760, Zm00029ab201210, Zm00029ab265460, Zm00029ab394370, Zm00029ab011290, Zm00029ab415320
